One subsystem of AGORA2 Flavonifractor plautii ERR1022312, a genome-scale metabolic model of Flavonifractor plautii ERR1022312, version 2.01: 3 reactions and 8 genes.

1. Acetyl Coenzyme A C-Acetyltransferase, EC 2.3.1.9
   2 Acetyl-CoA <-> Acetoacetyl-CoA + CoA  (cytosol)
   Genes: (ERR1022312.contigs.RAST.CDS.4721 or ERR1022312.contigs.RAST.CDS.4745 or ERR1022312.contigs.RAST.CDS.4351 or ERR1022312.contigs.RAST.CDS.2113 or ERR1022312.contigs.RAST.CDS.2988) or (ERR1022312.contigs.RAST.CDS.2113 or ERR1022312.contigs.RAST.CDS.2988 or ERR1022312.contigs.RAST.CDS.4351 or ERR1022312.contigs.RAST.CDS.4745 or ERR1022312.contigs.RAST.CDS.4721)

2. N-Formyl-L-Kynurenine Amidohydrolase, EC 3.5.1.9
   N-formyl-L-kynurenine + H2O -> L-kynurenine + Formate + H+  (cytosol)
   Genes: ERR1022312.contigs.RAST.CDS.2766 or ERR1022312.contigs.RAST.CDS.4355

3. Tryptophanase (L-tryptophan) irreversible
   H2O + L-tryptophan -> Indole + Ammonium + Pyruvate  (cytosol)
   Genes: ERR1022312.contigs.RAST.CDS.3157

Subsystem: Tryptophan metabolism